# RNA biosynthesis > transcriptional regulation > transcription factor (TIFY)

Organism: Marchantia polymorpha
Source: MapMan bin assignment (MapMan store resource 538)

Genes assigned to this bin (2):
- mapoly0079s0053
- mapoly0097s0021

Identifier: 15.5.42
Parent bin: RNA biosynthesis > transcriptional regulation
